Pathway: Glycerophospholipid metabolism - Leptospira gorisiae
KEGG pathway lgor00564
Organism: Leptospira gorisiae (Prokaryotes > Bacteria > Spirochaetota > Leptospira)
Derived from the reference map by orthology, which does not show that the pathway is active here.
Only part of this genome's gene assignments is listed here.
Class: Metabolism > Lipid metabolism

[Phosphatidylethanolamine (PE) biosynthesis, PA => PS => PE (module M00093, complete in this genome)]
Step 1: Phosphatidate => CDP-diacylglycerol. Reaction R01799.
Step 2: CDP-diacylglycerol => Phosphatidylserine. CDP-diacylglycerol + L-Serine <=> CMP + Phosphatidylserine (R01800, EC 2.7.8.8). Catalysed by CDP-diacylglycerol---serine O-phosphatidyltransferase: pssA (AB3N59_13950).
Step 3: Phosphatidylserine => Phosphatidylethanolamine. Phosphatidylserine <=> Phosphatidylethanolamine + CO2 (R02055, EC 4.1.1.65). Catalysed by phosphatidylserine decarboxylase: asd (AB3N59_11195).

[Further reactions]
* sn-Glycerol 3-phosphate => 1-Acyl-sn-glycerol 3-phosphate. Acyl phosphate + sn-Glycerol 3-phosphate <=> 1-Acyl-sn-glycerol 3-phosphate + Orthophosphate (R12241, EC 2.3.1.275). Catalysed by acyl phosphate:glycerol-3-phosphate acyltransferase: plsY (AB3N59_12205).
* Ethanolamine <=> Acetaldehyde. Ethanolamine <=> Acetaldehyde + Ammonia (R00749, EC 4.3.1.7). Catalysed by ethanolamine ammonia-lyase small subunit: eutC (AB3N59_01915).
* CDP-diacylglycerol + Phosphatidylglycerol => Cardiolipin. Phosphatidylglycerol + CDP-diacylglycerol <=> Cardiolipin + CMP (R02030, EC 2.7.8.41). Catalysed by cardiolipin synthase (CMP-forming): pgsA (AB3N59_06635).

[Modules complete in this genome]
* Phosphatidylethanolamine (PE) biosynthesis, PA => PS => PE (M00093)
